Organism: Streptomyces tateyamensis. Proteins placed by automatic annotation (unreviewed entries).

Sub-pathway: AMP from IMP
Step 1 of 2: adenylosuccinate synthase (EC 6.3.4.4). Genes: purA (C7C46_08255, A0A2V4PF66)
  IMP + L-aspartate + GTP = N(6)-(1,2-dicarboxyethyl)-AMP + GDP + phosphate + 2 H(+) [RHEA:15753]
Step 2 of 2: adenylosuccinate lyase (EC 4.3.2.2). Genes: C7C46_23490 (A0A2V4P151)
  (2S)-2-[5-amino-1-(5-phospho-beta-D-ribosyl)imidazole-4-carboxamido]succinate = 5-amino-1-(5-phospho-beta-D-ribosyl)imidazole-4-carboxamide + fumarate [RHEA:23920]
  N(6)-(1,2-dicarboxyethyl)-AMP = fumarate + AMP [RHEA:16853]

Pathway: AMP biosynthesis via de novo pathway (purine metabolism) in Streptomyces tateyamensis.
